Riboflavin biosynthesis in Odoribacter laneus YIT 12061

Class: Cofactor biosynthesis. Proteins placed by automatic annotation (unreviewed entries).

Sub-pathway: 2-hydroxy-3-oxobutyl phosphate from D-ribulose 5-phosphate
Step 1 of 1: 3,4-dihydroxy-2-butanone-4-phosphate synthase (EC 4.1.99.12); GTP cyclohydrolase II (EC 3.5.4.25). Genes: ribBA (HMPREF9449_01876, H1DHZ0)
  D-ribulose 5-phosphate = (2S)-2-hydroxy-3-oxobutyl phosphate + formate + H(+) [RHEA:18457]
  GTP + 4 H2O = 2,5-diamino-6-hydroxy-4-(5-phosphoribosylamino)-pyrimidine + formate + 2 phosphate + 3 H(+) [RHEA:23704]

Sub-pathway: 5-amino-6-(D-ribitylamino)uracil from GTP
Step 2 of 4: diaminohydroxyphosphoribosylaminopyrimidine deaminase (EC 3.5.4.26); 5-amino-6-(5-phosphoribosylamino)uracil reductase (EC 1.1.1.193). Genes: HMPREF9449_01878 (H1DHZ2)
  2,5-diamino-6-hydroxy-4-(5-phosphoribosylamino)-pyrimidine + H2O + H(+) = 5-amino-6-(5-phospho-D-ribosylamino)uracil + NH4(+) [RHEA:21868]
  5-amino-6-(5-phospho-D-ribitylamino)uracil + NADP(+) = 5-amino-6-(5-phospho-D-ribosylamino)uracil + NADPH + H(+) [RHEA:17845]

Sub-pathway: riboflavin from 2-hydroxy-3-oxobutyl phosphate and 5-amino-6-(D-ribitylamino)uracil
Step 1 of 2: 6,7-dimethyl-8-ribityllumazine synthase (EC 2.5.1.78). Genes: ribH (HMPREF9449_01875, H1DHY9)
  (2S)-2-hydroxy-3-oxobutyl phosphate + 5-amino-6-(D-ribitylamino)uracil = 6,7-dimethyl-8-(1-D-ribityl)lumazine + phosphate + 2 H2O + H(+) [RHEA:26152]
